Organism: Bacillus subtilis 168
Source: BsubCyc 2.6
This pathway was predicted computationally in this organism.

Steps:
1. L-tyrosine + 2-oxoglutarate => L-glutamate + 4-hydroxyphenylpyruvate (EC 2.6.1.57, 2.6.1.5)
   enzyme: histidinol-phosphate aminotransferase; tyrosine/phenylalanine aminotransferase, encoded by hisC (BSU22620)

Genes (1): hisC

Pathway name: 4-hydroxyphenylpyruvate biosynthesis

Identifier: PWY-5886
Pathway class: Aromatic Compound Biosynthesis
Linked pathways: L-tyrosine -> tyrosine biosynthesis I
Evidence: computational
